Organism: Thellungiella parvula
Source: PlantRegMap
Method: promoter scan with the factor's binding motif, no further support

Genes with the motif in their promoter (115):
Tp1g05350 Tp1g05360 Tp1g07290 Tp1g07660 Tp1g16700 Tp1g18730 Tp1g19580 Tp1g20290 Tp1g22140 Tp1g24830 Tp1g24860 Tp1g27030 Tp1g27510 Tp1g29750 Tp1g34160 Tp1g40000 Tp1g40840 Tp2g02290 Tp2g02490 Tp2g02740 Tp2g16720 Tp2g17490 Tp2g17680 Tp2g19670 Tp2g20220
Tp2g23170 Tp2g25220 Tp2g27230 Tp2g28850 Tp2g30250 Tp3g06040 Tp3g06550 Tp3g08570 Tp3g09160 Tp3g12160 Tp3g14880 Tp3g17520 Tp3g18940 Tp3g19450 Tp3g20110 Tp3g20160 Tp3g22740 Tp3g23150 Tp3g29330 Tp3g30270 Tp3g33770 Tp4g00410 Tp4g01860 Tp4g08180 Tp4g08740
Tp4g09230 Tp4g10860 Tp4g11690 Tp4g12620 Tp4g13740 Tp4g16510 Tp4g17200 Tp4g24110 Tp4g27810 Tp4g28800 Tp4g29650 Tp5g00500 Tp5g03530 Tp5g03950 Tp5g05060 Tp5g09950 Tp5g15020 Tp5g15980 Tp5g24050 Tp5g24630 Tp5g28520 Tp5g28780 Tp5g31330 Tp5g31440 Tp5g33630
Tp5g33910 Tp5g33920 Tp6g01260 Tp6g01300 Tp6g01550 Tp6g05290 Tp6g05790 Tp6g06480 Tp6g08910 Tp6g10710 Tp6g13490 Tp6g17610 Tp6g20500 Tp6g27770 Tp6g28590 Tp6g28600 Tp6g30300 Tp6g32600 Tp6g32940 Tp6g37650 Tp6g38670 Tp7g06340 Tp7g07410 Tp7g14430 Tp7g15430
Tp7g17760 Tp7g19780 Tp7g24070 Tp7g24340 Tp7g25630 Tp7g26990 Tp7g27760 Tp7g28370 Tp7g28810 Tp7g30770 Tp7g32140 Tp7g32150 Tp7g32180 Tp7g33880 Tp7g34880

Regulon: Tp2g28420 targets
